L-tryptophan biosynthesis in Azomonas agilis

Class: Amino-acid biosynthesis. Proteins placed by automatic annotation (unreviewed entries).

Sub-pathway: L-tryptophan from chorismate
Step 1 of 5: anthranilate synthase (EC 4.1.3.27). Genes: trpE (LX59_02367, A0A562I034)
  chorismate + L-glutamine = anthranilate + pyruvate + L-glutamate + H(+) [RHEA:21732]
Step 2 of 5: anthranilate phosphoribosyltransferase (EC 2.4.2.18). Genes: trpD (LX59_02190, A0A562I1L6)
  N-(5-phospho-beta-D-ribosyl)anthranilate + diphosphate = 5-phospho-alpha-D-ribose 1-diphosphate + anthranilate [RHEA:11768]
Step 3 of 5: phosphoribosylanthranilate isomerase (EC 5.3.1.24). Genes: trpF (LX59_00596, A0A562J050)
  N-(5-phospho-beta-D-ribosyl)anthranilate = 1-(2-carboxyphenylamino)-1-deoxy-D-ribulose 5-phosphate [RHEA:21540]
Step 4 of 5: indole-3-glycerol-phosphate synthase (EC 4.1.1.48). Genes: trpC (LX59_02191, A0A562I2G3)
  1-(2-carboxyphenylamino)-1-deoxy-D-ribulose 5-phosphate + H(+) = (1S,2R)-1-C-(indol-3-yl)glycerol 3-phosphate + CO2 + H2O [RHEA:23476]
Step 5 of 5: tryptophan synthase (EC 4.2.1.20). Genes: trpB (LX59_02651, A0A562I0J7), trpA (LX59_02650, A0A562I0R6)
  (1S,2R)-1-C-(indol-3-yl)glycerol 3-phosphate + L-serine = D-glyceraldehyde 3-phosphate + L-tryptophan + H2O [RHEA:10532]
